One subsystem of AGORA2 Bacillus atrophaeus Detrick 3, a genome-scale metabolic model of Bacillus atrophaeus Detrick 3, version 2.01: 5 reactions and 10 genes.

- Dimethylallyl diphosphate + Isopentenyl diphosphate → Geranyl diphosphate + Diphosphate in the cytosol. Dimethylallyltranstransferase (EC 2.5.1.1), encoded by unknown gene and BATRDET3_RS02470 and unknown genes.
- Geranyl diphosphate + Isopentenyl diphosphate → Farnesyl diphosphate + Diphosphate in the cytosol. Geranyltranstransferase (EC 2.5.1.10), encoded by unknown genes and BATRDET3_RS02470) or BATRDET3_RS02470.
- Farnesyl diphosphate + Isopentenyl diphosphate → 2-trans,6-trans,10-trans-geranylgeranyl diphosphate(3-) + Diphosphate in the cytosol. Farnesyltranstransferase (EC 2.5.1.29), encoded by (WP_004429757.1 or BATRDET3_RS01300) or BATRDET3_RS01310 or (BATRDET3_RS17735 or WP_003327661.1).
- Farnesyl diphosphate + Isopentenyl diphosphate → Diphosphate + trans,trans,cis-Geranylgeranyl diphosphate in the cytosol. Farnesyltranstransferase (Trans, Trans, Cis-Geranylgeranyl Diphosphate-Generating) (EC 2.5.1.-), encoded by BATRDET3_RS14840.
- H+ + NADH + O2 + squalene → (S)-2,3-epoxysqualene + H2O + NAD+ in the cytosol. Squalene epoxidase (nad[c]), encoded by WP_003325790.1 or WP_003325798.1 or WP_004429530.1.

Subsystem: Cholesterol metabolism